16S rRNA modification in Mycoplasmoides genitalium G37 G-37

Genome GCF_000027325.1 (Mycoplasmota); 5 of 16 orthologous groups present.

- RsmA, 16S rRNA A1518 and A1519 N6-dimethyltransferase RsmA/KsgA/DIM1 (COG0030; EC 2.1.1.182): MG_RS02725 (WP_010869490.1, 259 aa)
- RsmG, 16S rRNA G527 N7-methylase RsmG (COG0357; EC 2.1.1.170): MG_RS02315 (WP_009885942.1, 192 aa)
- RmsH, 16S rRNA C1402 N4-methylase RsmH (COG0275; EC 2.1.1.199): MG_RS01310 (WP_009885760.1, 309 aa)
- RsmI, 16S rRNA C1402 (ribose-2'-O) methylase RsmI (COG0313; EC 2.1.1.198): MG_RS00290 (WP_009885721.1, 277 aa)
- YbeY, 16S rRNA maturation RNase YbeY (COG0319): MG_RS02365 (WP_009885634.1, 154 aa)
Not found in this genome: RsmB (COG0144), RsmC (COG2813), RsmD (COG0742), RsmE (COG1385), RimM (COG0806), RsuA (COG1187), IMP4 (COG2136), Nop10 (COG2260), Tsr3 (COG2042), GAR1 (COG3277), RlmE (COG0293)
